One subsystem of EMBL GEMs Shewanella oneidensis MR 1, a genome-scale metabolic model of Shewanella oneidensis MR 1: 10 reactions and 14 genes.
The model file names no subsystems; reactions are grouped by the subsystem or pathway that their identifiers have in BiGG, VMH, KEGG or MetaCyc, so a group may be only a fragment of its pathway.

1. Fumarase, EC 4.2.1.2
   Fumarate + H2O <-> L-Malate  (cytosol)
   Genes: NP_717819.1

2. Malate dehydrogenase, EC 1.1.1.37
   L-Malate + NAD+ <-> H+ + NADH + Oxaloacetate  (cytosol)
   Genes: NP_716401.1

3. Citrate synthase, EC 2.3.3.3
   Acetyl-CoA + H2O + Oxaloacetate -> Citrate + CoA + H+  (cytosol)
   Genes: NP_717533.1

4. Aconitase, EC 4.2.1.3
   Citrate <-> Isocitrate  (cytosol)
   Genes: NP_716069.1

5. Aconitase (half-reaction B, Isocitrate hydro-lyase), EC 4.2.1.3
   Cis-Aconitate + H2O <-> Isocitrate  (cytosol)
   Genes: NP_716069.1

6. Isocitrate dehydrogenase (NADP), EC 1.1.1.42
   Isocitrate + NADP+ <-> 2-Oxoglutarate + CO2 + NADPH  (cytosol)
   Genes: NP_718214.1

7. 2-Oxogluterate dehydrogenase, EC 2.3.1.61
   2-Oxoglutarate + CoA + NAD+ -> CO2 + NADH + Succinyl-CoA  (cytosol)
   Genes: NP_716063.1 and NP_717537.1 and NP_717538.1

8. Succinyl-CoA synthetase (ADP-forming), EC 6.2.1.5
   ATP + CoA + Succinate <-> ADP + Phosphate + Succinyl-CoA  (cytosol)
   Genes: NP_717539.1 and NP_717540.1

9. Aconitase (half-reaction A, Citrate hydro-lyase), EC 4.2.1.3
   Citrate <-> Cis-Aconitate + H2O  (cytosol)
   Genes: NP_716069.1

10. Succinate dehydrogenase, EC 1.3.5.1
   FADH2 + Fumarate -> FAD + Succinate  (cytosol)
   Genes: NP_717534.1 and NP_717535.1 and NP_717536.1 and YP_007001349.1

Genes: NP_716069.1, NP_716063.1, NP_717537.1, NP_717538.1, NP_717533.1, NP_717819.1, NP_718214.1, NP_716401.1, NP_717534.1, NP_717535.1, NP_717536.1, YP_007001349.1, NP_717539.1, NP_717540.1

Subsystem: Citric Acid Cycle